Organism: Mus musculus (translated from human by orthology)
Evidence: text mining, prediction, high-throughput screens or automatic expansion of pathway diagrams; not curated as such by hand

Text-mined or predicted regulation:
Phosphorylation at Tyr18 by Src [Sparser; PMID 32817054]

Target: Zdhhc3
Identifier: Q8R173
Protein name: Palmitoyltransferase ZDHHC3